L-threonine degradation via oxydo-reductase pathway in Thermococcus siculi

Class: Amino-acid degradation. Proteins placed by automatic annotation (unreviewed entries).

Sub-pathway: glycine from L-threonine
Step 1 of 2: L-threonine 3-dehydrogenase (EC 1.1.1.103). Genes: tdh (A3L11_06645, A0A2Z2MM88)
  L-threonine + NAD(+) = (2S)-2-amino-3-oxobutanoate + NADH + H(+) [RHEA:13161]
